Organism: Thermanaerothrix daxensis. Proteins placed by automatic annotation (unreviewed entries).

Sub-pathway: 2-oxobutanoate from pyruvate
Step 1 of 3: (R)-citramalate synthase (EC 2.3.3.21). Genes: SE15_07835 (A0A0P6XRU8)
  pyruvate + acetyl-CoA + H2O = (3R)-citramalate + CoA + H(+) [RHEA:19045]

Sub-pathway: L-isoleucine from 2-oxobutanoate
Step 1 of 4: acetolactate synthase (EC 2.2.1.6). Genes: SE15_07870 (A0A0P6XIZ9), SE15_07865 (A0A0P6XVK1)
  2 pyruvate + H(+) = (2S)-2-acetolactate + CO2 [RHEA:25249]
Step 3 of 4: dihydroxy-acid dehydratase (EC 4.2.1.9). Genes: ilvD (SE15_07875, A0A0P6Y2A9)
  (2R,3R)-2,3-dihydroxy-3-methylpentanoate = (S)-3-methyl-2-oxopentanoate + H2O [RHEA:27694]
  (2R)-2,3-dihydroxy-3-methylbutanoate = 3-methyl-2-oxobutanoate + H2O [RHEA:24809]
Step 4 of 4: branched-chain-amino-acid transaminase (EC 2.6.1.42). Genes: ilvE (SE15_07825, A0A0P6XIY9)
  L-valine + 2-oxoglutarate = 3-methyl-2-oxobutanoate + L-glutamate [RHEA:24813]
  L-isoleucine + 2-oxoglutarate = (S)-3-methyl-2-oxopentanoate + L-glutamate [RHEA:24801]
  L-leucine + 2-oxoglutarate = 4-methyl-2-oxopentanoate + L-glutamate [RHEA:18321]

Not placed at a step:
Other members. Genes: SE15_07860 (A0A0P6YKU9)

Pathway: L-isoleucine biosynthesis (amino-acid biosynthesis) in Thermanaerothrix daxensis.
